Ribosome 50S subunit in Pseudolysobacter antarcticus AQ6-296

Genome GCF_004168365.1 (Gammaproteobacteria); 33 of 33 orthologous groups present.

- RplA, Ribosomal protein L1 (COG0081): ELE36_RS15105 (WP_129834723.1, 233 aa)
- RplB, Ribosomal protein L2 (COG0090): ELE36_RS15040 (WP_129834697.1, 274 aa)
- RplC, Ribosomal protein L3 (COG0087): ELE36_RS15055 (WP_129834703.1, 213 aa)
- RplD, Ribosomal protein L4 (COG0088): ELE36_RS15050 (WP_129834701.1, 201 aa)
- RplE, Ribosomal protein L5 (COG0094): ELE36_RS14995 (WP_129834679.1, 179 aa)
- RplF, Ribosomal protein L6P/L9E (COG0097): ELE36_RS14980 (WP_129834673.1, 176 aa)
- RplI, Ribosomal protein L9 (COG0359): ELE36_RS06425 (WP_129832282.1, 149 aa)
- RplJ, Ribosomal protein L10 (COG0244): ELE36_RS15100 (WP_129834721.1, 175 aa)
- RplK, Ribosomal protein L11 (COG0080): ELE36_RS15110 (WP_129834725.1, 142 aa)
- RplL, Ribosomal protein L7/L12 (COG0222): ELE36_RS15095 (WP_129834719.1, 125 aa)
- RplM, Ribosomal protein L13 (COG0102): ELE36_RS02490 (WP_129831588.1, 145 aa)
- RplN, Ribosomal protein L14 (COG0093): ELE36_RS15005 (WP_129834683.1, 122 aa)
- RplO, Ribosomal protein L15 (COG0200): ELE36_RS14960 (WP_129834665.1, 144 aa)
- RplP, Ribosomal protein L16/L10AE (COG0197): ELE36_RS15020 (WP_129834689.1, 137 aa)
- RplQ, Ribosomal protein L17 (COG0203): ELE36_RS14930 (WP_129834653.1, 130 aa)
- RplR, Ribosomal protein L18 (COG0256): ELE36_RS14975 (WP_129834671.1, 117 aa)
- RplS, Ribosomal protein L19 (COG0335): ELE36_RS06535 (WP_207215880.1, 124 aa)
- RplT, Ribosomal protein L20 (COG0292): ELE36_RS05830 (WP_129832178.1, 119 aa)
- RplU, Ribosomal protein L21 (COG0261): ELE36_RS11360 (WP_129833375.1, 103 aa)
- RplV, Ribosomal protein L22 (COG0091): ELE36_RS15030 (WP_207215792.1, 109 aa)
- RplW, Ribosomal protein L23 (COG0089): ELE36_RS15045 (WP_129834699.1, 97 aa)
- RplX, Ribosomal protein L24 (COG0198): ELE36_RS15000 (WP_129834681.1, 104 aa)
- RplY, Ribosomal protein L25 (general stress protein Ctc) (COG1825): ELE36_RS15165 (WP_129834737.1, 238 aa)
- RpmA, Ribosomal protein L27 (COG0211): ELE36_RS11355 (WP_129833373.1, 85 aa)
- RpmB, Ribosomal protein L28 (COG0227): ELE36_RS18860 (WP_129836057.1, 78 aa)
- RpmC, Ribosomal protein L29 (COG0255): ELE36_RS15015 (WP_129834687.1, 66 aa)
- RpmD, Ribosomal protein L30/L7E (COG1841): ELE36_RS14965 (WP_129834667.1, 68 aa)
- RpmE, Ribosomal protein L31 (COG0254): ELE36_RS17435 (WP_129835555.1, 81 aa)
- RpmF, Ribosomal protein L32 (COG0333): ELE36_RS07550 (WP_129832485.1, 64 aa)
- RpmG, Ribosomal protein L33 (COG0267): ELE36_RS18855 (WP_129836055.1, 54 aa)
- RpmH, Ribosomal protein L34 (COG0230): ELE36_RS20200 (WP_129836513.1, 44 aa)
- RpmI, Ribosomal protein L35 (COG0291): ELE36_RS05825 (WP_129832177.1, 65 aa)
- RpmJ, Ribosomal protein L36 (COG0257): ELE36_RS09575 (WP_092410730.1, 41 aa)
